One subsystem of Gut microbiome atlas model msp_0415, a genome-scale metabolic model of Coprobacter sp. CIM:MAG 570 (metagenomic species pangenome msp_0415): 3 reactions.
The model file names no subsystems; reactions are grouped by the subsystem or pathway that their identifiers have in BiGG, VMH, KEGG or MetaCyc, so a group may be only a fragment of its pathway.

1. L-Alanine racemase, EC 5.1.1.1
   L-Alanine ⇌ D-Alanine  (cytosol)

2. D-AlanineD-Alanine ligase (ADP-forming), EC 6.3.2.4
   ATP + 2 D-Alanine → ADP + Phosphate + H+ + Ala-Ala  (cytosol)

3. D-Alanine:poly(ribitol phosphate) ligase (AMP-forming), EC 6.1.1.13
   ATP + D-Alanine + (Ribitol phosphate)n ⇌ PPi + AMP + O-D-Alanyl-poly(ribitol phosphate)  (cytosol)

Subsystem: D-Alanine metabolism